Gut microbiome atlas model msp_0471: genome-scale metabolic model of unclassified Clostridiales 6 (metagenomic species pangenome msp_0471)
An automatically built model of a metagenomic species pangenome from the Human Gut Microbiome Atlas. It has no gene rules.

The model has 1546 reactions, 1590 metabolites and 0 genes. Metabolites by compartment: cytosol 1443, boundary 146, extracellularC 1.
The model file names no subsystems; reactions are grouped by the subsystem or pathway that their identifiers have in BiGG, VMH, KEGG or MetaCyc, so a group may be only a fragment of its pathway.

Subsystems (reactions, genes):
- Reactions with no subsystem: 439, 0
- Transport: 157, 0
- Exchange and demand reactions: 137, 0
- Purine metabolism: 50, 0
- Pyrimidine metabolism: 45, 0
- Cysteine and methionine metabolism: 28, 0
- Arginine and proline metabolism: 25, 0
- Porphyrin and chlorophyll metabolism: 23, 0
- Fatty acid biosynthesis: 23, 0
- Galactose metabolism: 20, 0
- Glycolysis / Gluconeogenesis: 19, 0
- Phenylalanine, tyrosine and tryptophan biosynthesis: 18, 0
- Aminoacyl-tRNA biosynthesis: 17, 0
- Amino sugar and nucleotide sugar metabolism: 16, 0
- Glycine, serine and threonine metabolism: 16, 0
- Terpenoid backbone biosynthesis: 16, 0
- One carbon pool by folate: 15, 0
- Pentose and glucuronate interconversions: 14, 0
- Starch and sucrose metabolism: 13, 0
- Alanine, aspartate and glutamate metabolism: 13, 0
- Lysine biosynthesis: 13, 0
- Pantothenate and CoA biosynthesis: 12, 0
- Glycerophospholipid metabolism: 12, 0
- Glycerolipid metabolism: 12, 0
- Valine, leucine and isoleucine degradation: 12, 0
- Valine, leucine and isoleucine biosynthesis: 12, 0
- Pentose phosphate pathway: 12, 0
- Fatty acid elongation: 12, 0
- Nicotinate and nicotinamide metabolism: 11, 0
- Histidine metabolism: 11, 0
- Butanoate metabolism: 11, 0
- Pyruvate metabolism: 10, 0
- Glyoxylate and dicarboxylate metabolism: 10, 0
- Benzoate degradation: 10, 0
- Peptidoglycan biosynthesis: 10, 0
- Drug metabolism - other enzymes: 10, 0
- Citrate cycle (TCA cycle): 9, 0
- Thiamine metabolism: 9, 0
- alpha-Linolenic acid metabolism: 9, 0
- Methane metabolism: 8, 0
- Phenylalanine metabolism: 8, 0
- Fructose and mannose metabolism: 8, 0
- Steroid hormone biosynthesis: 8, 0
- Glutathione metabolism: 7, 0
- Folate biosynthesis: 7, 0
- Tryptophan metabolism: 7, 0
- Chloroalkane and chloroalkene degradation: 7, 0
- Taurine and hypotaurine metabolism: 6, 0
- Fatty Acid Degradation: 6, 0
- Sphingolipid metabolism: 6, 0
- Aminobenzoate degradation: 6, 0
- Chlorocyclohexane and chlorobenzene degradation: 6, 0
- Riboflavin metabolism: 5, 0
- Vitamin B6 metabolism: 5, 0
- Ubiquinone and other terpenoid-quinone biosynthesis: 5, 0
- Nitrogen metabolism: 5, 0
- Propanoate metabolism: 5, 0
- Streptomycin biosynthesis: 4, 0
- Lysine degradation: 4, 0
- Cyanoamino acid metabolism: 4, 0
- Lipopolysaccharide biosynthesis: 4, 0
- Primary bile acid biosynthesis: 4, 0
- Limonene and pinene degradation: 4, 0
- D-Glutamine and D-glutamate metabolism: 3, 0
- Synthesis and degradation of ketone bodies: 3, 0
- beta-Alanine metabolism: 3, 0
- Sulfur metabolism: 3, 0
- Inositol phosphate metabolism: 3, 0
- Tyrosine metabolism: 3, 0
- Ascorbate and aldarate metabolism: 3, 0
- Selenocompound metabolism: 3, 0
- Arachidonic acid metabolism: 3, 0
- Biosynthesis of unsaturated fatty acids: 3, 0
- Geraniol degradation: 3, 0
- D-Alanine metabolism: 2, 0
- Carbon fixation in photosynthetic organisms: 2, 0
- Biotin metabolism: 2, 0
- L-idonate degradation: 2, 0
- Styrene degradation: 2, 0
- Biosynthesis of ansamycins: 2, 0
- adenosylcobalamin biosynthesis II (aerobic): 2, 0
- superpathway of fatty acid biosynthesis II (plant): 2, 0
- Retinol metabolism: 2, 0
- (aminomethyl)phosphonate degradation: 1, 0
- pyruvate fermentation to acetate and lactate I: 1, 0
- superoxide radicals degradation: 1, 0
- superpathway of chorismate metabolism: 1, 0
- S-methyl-5-thio-alpha-D-ribose 1-phosphate degradation II: 1, 0
- sorbitol biosynthesis II: 1, 0
- Toluene degradation: 1, 0
- Biosynthesis of siderophore group nonribosomal peptides: 1, 0
- superpathway of (Kdo)2-lipid A biosynthesis: 1, 0
- sedoheptulose bisphosphate bypass: 1, 0
- L-lysine biosynthesis I: 1, 0
- L-carnitine degradation II: 1, 0
- C5-Branched dibasic acid metabolism: 1, 0
- glycocholate metabolism (bacteria): 1, 0
- superpathway of pentose and pentitol degradation: 1, 0
- superpathway of seleno-compound metabolism: 1, 0
- Caprolactam degradation: 1, 0
- arachidonate metabolites biosynthesis: 1, 0
- D-Arginine and D-ornithine metabolism: 1, 0
- lactose degradation II: 1, 0
- Phenylpropanoid biosynthesis: 1, 0
- Ethylbenzene degradation: 1, 0
- poly(ribitol phosphate) wall teichoic acid biosynthesis I (B. subtilis): 1, 0
- acetyl-CoA fermentation to butanoate II: 1, 0
- unsaturated, even numbered fatty acid beta-oxidation: 1, 0
- Butirosin and neomycin biosynthesis: 1, 0
- Polyketide sugar unit biosynthesis: 1, 0
- Metabolism of xenobiotics by cytochrome P450: 1, 0
- glycine betaine biosynthesis IV (from glycine): 1, 0
- oxalate degradation II: 1, 0
- long-chain fatty acid activation: 1, 0
- N-Glycan biosynthesis: 1, 0
- Ether lipid metabolism: 1, 0
- Glycosphingolipid biosynthesis - ganglio series: 1, 0
- Penicillin and cephalosporin biosynthesis: 1, 0
- UREA CYCLE: 1, 0
- vancomycin resistance I: 1, 0
- enterobacterial common antigen biosynthesis: 1, 0
- superpathway of branched chain amino acid biosynthesis: 1, 0
- spermine and spermidine degradation I: 1, 0
- superpathway of phospholipid biosynthesis I (bacteria): 1, 0
- 1,5-anhydrofructose degradation: 1, 0
- Phosphonate and phosphinate metabolism: 1, 0
- ATP biosynthesis: 1, 0
- L-leucine degradation I: 1, 0

Biomass reaction Biomass_Bacteria: 54.613 H2O + 59.98 ATP + 0.001787 NAD + 4.5e-05 NADH + 0.000335 NADPH + 0.000112 NADP + 0.000168 CoA + 0.01128 NH3 + 0.000223 FAD + 0.000223 Pyridoxal phosphate + 0.000223 S-Adenosyl-L-methionine + 0.000279 Acetyl-CoA + 0.2557 L-Glutamate + 0.000223 Heme + 0.003008 Mn2+ + 0.5953 Glycine + 0.003008 Zn2+ + 0.4991 L-Alanine + 0.2091 GTP + 0.3334 L-Lysine + 0.2342 L-Aspartate + 0.000223 GSH + 0.00376 Sulfate + 0.2874 L-Arginine + 0.1298 CTP + 0.2557 L-Glutamine + 0.2097 L-Serine + 0.000223 TPP + 0.003008 Cu2+ + 0.1493 L-Methionine + 0.1401 UTP + 0.004512 Ca2+ + 0.05523 L-Tryptophan + 0.18 L-Phenylalanine + 0.134 L-Tyrosine + 3.1e-05 Malonyl-CoA + 9.8e-05 Succinyl-CoA + 0.08899 L-Cysteine + 0.000223 Tetrahydrofolate + 0.004512 Cl- + 0.4378 L-Leucine + 0.02481 dATP + 0.03327 Putrescine + 0.0921 L-Histidine + 0.000223 5-10-Methylenetetrahydrofolate + 0.2148 L-Proline + 0.2342 L-Asparagine + 0.003008 Co2+ + 0.4119 L-Valine + 0.2465 L-Threonine + 0.000223 10-Formyltetrahydrofolate + 0.000223 Chorismate + 0.000223 Riboflavin + 0.02561 dGTP + 0.007519 Mg + 0.006744 Spermidine + 0.2823 L-Isoleucine + 0.000223 5-Methyltetrahydrofolate + 0.02561 dCTP + 0.02481 TTP + 0.000223 Siroheme + 5.5e-05 Bactoprenyl diphosphate + 0.006767 Fe2+ + 0.006767 fe3 + 0.001345 two linked disacharide tripeptide murein units (uncrosslinked, middle of chain) + 0.000605 two disacharide linked murein units, tripeptide crosslinked tetrapeptide (A2pm->D-ala) (middle of chain) + 0.005381 two linked disacharide tetrapeptide murein units (uncrosslinked, middle of chain) + 0.005448 two disacharide linked murein units, tetrapeptide corsslinked tetrapeptide (A2pm->D-ala) (middle of chain) + 0.000673 three disacharide linked murein units (tetrapeptide crosslinked tetrapeptide (A2pm->D-ala) & tetrapeptide corsslinked tetrapeptide (A2pm->D-ala)) (middle of chain) => 59.81 ADP + 58.8062 Phosphate + 0.7498 PPi + 59.81 H+ + Biomass